Protein modification > phosphorylation > CAMK protein kinase superfamily > protein kinase (CCaMK)
Erigeron canadensis, MapMan bin assignment (PLAZA 5.0)

Identifier: 18.4.5.8
Parent bin: Protein modification > phosphorylation > CAMK protein kinase superfamily

Genes assigned to this bin (1):
- ECA232G4524
